A KEGG organism pathway
Organism: Corynebacterium endometrii (Prokaryotes > Bacteria > Actinomycetota > Corynebacterium)
Projected from a reference pathway through KEGG orthologs, so not all of it need apply to this organism.

[Reactions]
* 1D-myo-Inositol 3-phosphate => myo-Inositol. 1D-myo-Inositol 3-phosphate + H2O <=> myo-Inositol + Orthophosphate (R01187, EC 3.1.3.25). Catalysed by myo-inositol-1(or 4)-monophosphatase: suhB2 (CENDO_06530), impA (CENDO_07400).
* Inositol 1-phosphate => myo-Inositol. Inositol 1-phosphate + H2O <=> myo-Inositol + Orthophosphate (R01185, EC 3.1.3.25). Catalysed by myo-inositol-1(or 4)-monophosphatase: suhB2, impA.
* 3-Oxopropanoate => Acetyl-CoA. 3-Oxopropanoate + CoA + NAD+ <=> Acetyl-CoA + CO2 + NADH + H+ (R00705, EC 1.2.1.18, 1.2.1.27). Catalysed by malonate-semialdehyde dehydrogenase (acetylating) / methylmalonate-semialdehyde dehydrogenase: mmsA (CENDO_01275).
* 3-Oxopropanoate => Acetyl-CoA. 3-Oxopropanoate + CoA + NADP+ <=> Acetyl-CoA + CO2 + NADPH + H+ (R00706, EC 1.2.1.18). Catalysed by malonate-semialdehyde dehydrogenase (acetylating) / methylmalonate-semialdehyde dehydrogenase: mmsA.
* Glycerone phosphate => D-Glyceraldehyde 3-phosphate. D-Glyceraldehyde 3-phosphate <=> Glycerone phosphate (R01015, EC 5.3.1.1). Catalysed by triosephosphate isomerase (TIM): tpiA (CENDO_06040).
* 1D-myo-Inositol 3-phosphate => 1-Phosphatidyl-1D-myo-inositol 3-phosphate. 1D-myo-Inositol 3-phosphate + CDP-diacylglycerol <=> 1-Phosphatidyl-1D-myo-inositol 3-phosphate + CMP (R13328, EC 2.7.8.-). Catalysed by phosphatidylinositol phosphate synthase: pgsA1 (CENDO_06410).
* myo-Inositol 4-phosphate => myo-Inositol. myo-Inositol 4-phosphate + H2O <=> myo-Inositol + Orthophosphate (R01186, EC 3.1.3.25). Catalysed by myo-inositol-1(or 4)-monophosphatase: suhB2, impA.
* D-Glucose 6-phosphate <=> 1D-myo-Inositol 3-phosphate (R07324, EC 5.5.1.4). Catalysed by myo-inositol-1-phosphate synthase: ino1 (CENDO_10910).

This pathway is Inositol phosphate metabolism - Corynebacterium endometrii.
KEGG pathway cee00562
Class: Metabolism > Carbohydrate metabolism
